A KEGG organism pathway
Organism: Mucilaginibacter saanensis (Prokaryotes > Bacteria > Bacteroidota > Mucilaginibacter)
Genes are placed on KEGG's reference pathway by orthology. The organism may not use every step.
Only part of this genome's gene assignments is listed here.

Reactions:
- Iminoaspartate => Quinolinate. Quinolinate + 2 H2O + Orthophosphate <=> Iminoaspartate + Glycerone phosphate (R04292, EC 2.5.1.72). Catalysed by quinolinate synthase: nadA (HDF21_08745).

The pathway described above: Nicotinate and nicotinamide metabolism - Mucilaginibacter saanensis
KEGG pathway msae00760
Class: Metabolism > Metabolism of cofactors and vitamins
